A KEGG organism pathway
Organism: Mycolicibacterium holsaticum (Prokaryotes > Bacteria > Actinomycetota > Mycolicibacterium)
Genes are placed on KEGG's reference pathway by orthology. The organism may not use every step.
Only part of this genome's gene assignments is listed here.

[Reaction sequence 1 (genes listed for only part of it)]
1) L-Aspartate => Iminoaspartate. Reaction R00481 or R07410 or R07407.
2) Iminoaspartate => Quinolinate. Quinolinate + 2 H2O + Orthophosphate <=> Iminoaspartate + Glycerone phosphate (R04292, EC 2.5.1.72). Catalysed by quinolinate synthase: nadA (K3U96_13835).
3) Quinolinate => Nicotinate D-ribonucleotide. Nicotinate D-ribonucleotide + Diphosphate + CO2 <=> Quinolinate + 5-Phospho-alpha-D-ribose 1-diphosphate (R03348, EC 2.4.2.19). Catalysed by nicotinate-nucleotide pyrophosphorylase (carboxylating): nadC (K3U96_13825).
4) Nicotinate D-ribonucleotide <=> Deamino-NAD+. ATP + Nicotinate D-ribonucleotide <=> Diphosphate + Deamino-NAD+ (R03005, EC 2.7.7.18). Catalysed by nicotinate-nucleotide adenylyltransferase: nadD (K3U96_09470).
5) Deamino-NAD+ => NAD+. Reaction R00189 or R00257.

[Further reactions]
  Succinate semialdehyde => Succinate. Succinate semialdehyde + NAD+ + H2O <=> Succinate + NADH + H+ (R00713, EC 1.2.1.16). Catalysed by succinate-semialdehyde dehydrogenase / glutarate-semialdehyde dehydrogenase: K3U96_01960, K3U96_04885.
  Succinate semialdehyde => Succinate. Succinate semialdehyde + NADP+ + H2O <=> Succinate + NADPH + H+ (R00714, EC 1.2.1.16, 1.2.1.79). Catalysed by succinate-semialdehyde dehydrogenase / glutarate-semialdehyde dehydrogenase: K3U96_01960, K3U96_04885.
  Nicotinate D-ribonucleotide => Nicotinate D-ribonucleoside. Nicotinate D-ribonucleotide + H2O <=> Nicotinate D-ribonucleoside + Orthophosphate (R03346, EC 3.1.3.5). Catalysed by 5'-nucleotidase: K3U96_16775.
  Deamino-NAD+ => Nicotinate D-ribonucleotide. Deamino-NAD+ + H2O <=> AMP + Nicotinate D-ribonucleotide (R03004, EC 3.6.1.22). Catalysed by NAD+ diphosphatase: nudC (K3U96_18855).
  NAD+ => Nicotinamide D-ribonucleotide. NAD+ + H2O <=> AMP + Nicotinamide D-ribonucleotide (R00103, EC 3.6.1.22). Catalysed by NAD+ diphosphatase: nudC.
  Nicotinamide D-ribonucleotide <=> NAD+. ATP + Nicotinamide D-ribonucleotide <=> Diphosphate + NAD+ (R00137, EC 2.7.7.18). Catalysed by nicotinate-nucleotide adenylyltransferase: nadD.
  NAD+ <=> NADP+. NADPH + NAD+ <=> NADP+ + NADH (R00112, EC 1.6.1.1). Catalysed by NAD(P) transhydrogenase: sthA (K3U96_15610).
  NAD+ <=> NADP+. NADPH + NAD+ + H+ <=> NADP+ + NADH + H+ (R13176, EC 7.1.1.1). Catalysed by proton-translocating NAD(P)+ transhydrogenase subunit beta: pntB (K3U96_25945).
  Nicotinamide D-ribonucleotide => Nicotinamide-beta-riboside. Nicotinamide D-ribonucleotide + H2O <=> Nicotinamide-beta-riboside + Orthophosphate (R02323, EC 3.1.3.5). Catalysed by 5'-nucleotidase: K3U96_16775.

The pathway described above: Nicotinate and nicotinamide metabolism - Mycolicibacterium holsaticum
KEGG pathway mhol00760
Class: Metabolism > Metabolism of cofactors and vitamins
